Central Metabolism in Hymenobacter swuensis DY53
Subsystem of EMBL GEMs Hymenobacter swuensis DY53, a genome-scale metabolic model of Hymenobacter swuensis DY53. It holds 4 reactions and 8 genes.
The model file names no subsystems; reactions are grouped by the subsystem or pathway that their identifiers have in BiGG, VMH, KEGG or MetaCyc, so a group may be only a fragment of its pathway.

reaction | equation | compartment | EC | gene rule | PMID
G3PD: Glycerol-3-phosphate dehydrogenase (FAD) | Flavin adenine dinucleotide oxidized + Glycerol 3-phosphate → Dihydroxyacetone phosphate + Flavin adenine dinucleotide reduced | cytosol | 1.1.99.5 | WP_044003733.1 | -
INS2D: Inositol 2-dehydrogenase | Myo-Inositol + Nicotinamide adenine dinucleotide → H+ + Nicotinamide adenine dinucleotide - reduced + 2-Inosose | cytosol | 1.1.1.18 | WP_044001434.1 or WP_081768340.1 | -
OCOAT1: 3-oxoacid CoA-transferase (Succinyl-CoA: acetoacetate) | Acetoacetate + Succinyl-CoA → Acetoacetyl-CoA + Succinate | cytosol | 2.8.3.5 | WP_044002798.1 or WP_044002799.1 or (WP_044002798.1 and WP_044002799.1) | -
FRD2rpp: Fumarate reductase / succinate dehydrogenase (irreversible) (periplasmic, membrane potential dissipating) | Menaquinone 8 [cytosol] + Succinate [cytosol] + 2 H+ [periplasm] → Fumarate [cytosol] + 2 H+ [cytosol] + Menaquinol 8 [cytosol] | several | - | WP_044001406.1 and WP_044001407.1 and WP_044001408.1 | -

Genes: WP_044001406.1, WP_044001407.1, WP_044001408.1, WP_044003733.1, WP_044001434.1, WP_081768340.1, WP_044002798.1, WP_044002799.1